Isoflavonoid biosynthesis - Vigna radiata (mung bean)
KEGG pathway vra00943
Organism: Vigna radiata (mung bean) (Eukaryotes > Plants > Eudicots > Pea family)
Genes are placed on KEGG's reference pathway by orthology. The organism may not use every step.
Class: Metabolism > Biosynthesis of other secondary metabolites

## Pterocarpan biosynthesis, daidzein => medicarpin (module M00942, complete in this genome)
(1) Daidzein => Formononetin. Daidzein + S-Adenosyl-L-methionine <=> Formononetin + S-Adenosyl-L-homocysteine (R06564, EC 2.1.1.46, 2.1.1.212). Catalysed by 2,7,4'-trihydroxyisoflavanone 4'-O-methyltransferase / isoflavone 4'-O-methyltransferase: 106780380.
(2) Formononetin => 2'-Hydroxyformononetin. Formononetin + [Reduced NADPH---hemoprotein reductase] + Oxygen <=> 2'-Hydroxyformononetin + [Oxidized NADPH---hemoprotein reductase] + H2O (R06560, EC 1.14.14.89, 1.14.14.90). Catalysed by isoflavone/4'-methoxyisoflavone 2'-hydroxylase: 106758033, 106759715, 106760052, 106760053, 106761763, 106764429, 106766213, 106773653, 106773682, 106773765, 106773766, 106774281, 106774974, 106776630, 106777449, 106778042.
(3) 2'-Hydroxyformononetin => (-)-Vestitone. 2'-Hydroxyformononetin + NADPH + H+ <=> (-)-Vestitone + NADP+ (R06562, EC 1.3.1.45). Catalysed by 2'-hydroxyisoflavone reductase: 106776923, 106777314, 106778034, 106778035.
(4) (-)-Vestitone => 7,2'-Dihydroxy-4'-methoxy-isoflavanol. (-)-Vestitone + NADPH + H+ <=> 7,2'-Dihydroxy-4'-methoxy-isoflavanol + NADP+ (R07737, EC 1.1.1.348). Catalysed by vestitone reductase: 106779595, 106779598.
(5) 7,2'-Dihydroxy-4'-methoxy-isoflavanol => Medicarpin. 7,2'-Dihydroxy-4'-methoxy-isoflavanol <=> Medicarpin + H2O (R07738, EC 4.2.1.139). Catalysed by pterocarpan synthase: 106757395, 106757413, 106757427.

## Isoflavone biosynthesis, liquiritigenin/naringenin => daidzein/genistein (module M00941, complete in this genome)
(1) Liquiritigenin => 2,7,4'-Trihydroxyisoflavanone. Liquiritigenin + Oxygen + [Reduced NADPH---hemoprotein reductase] <=> 2,7,4'-Trihydroxyisoflavanone + H2O + [Oxidized NADPH---hemoprotein reductase] (R07777, EC 1.14.14.87). Catalysed by 2-hydroxyisoflavanone synthase: 106763981, 106780381.
(2) 2,7,4'-Trihydroxyisoflavanone => Daidzein. 2,7,4'-Trihydroxyisoflavanone <=> Daidzein + H2O (R07317, EC 4.2.1.105). Catalysed by 2-hydroxyisoflavanone dehydratase: 106776973.
(3) New starting compound: Naringenin => 2-Hydroxy-2,3-dihydrogenistein. Naringenin + Oxygen + [Reduced NADPH---hemoprotein reductase] <=> 2-Hydroxy-2,3-dihydrogenistein + H2O + [Oxidized NADPH---hemoprotein reductase] (R07778, EC 1.14.14.87). Catalysed by 2-hydroxyisoflavanone synthase: 106763981, 106780381.
(4) 2-Hydroxy-2,3-dihydrogenistein => Genistein. 2-Hydroxy-2,3-dihydrogenistein <=> Genistein + H2O (R06793, EC 4.2.1.105). Catalysed by 2-hydroxyisoflavanone dehydratase: 106776973.

## Further reactions
- Daidzein => 2'-Hydroxydaidzein. Daidzein + [Reduced NADPH---hemoprotein reductase] + Oxygen <=> 2'-Hydroxydaidzein + [Oxidized NADPH---hemoprotein reductase] + H2O (R06606, EC 1.14.14.90). Catalysed by isoflavone/4'-methoxyisoflavone 2'-hydroxylase: 106758033, 106759715, 106760052, 106760053, 106761763, 106764429, 106766213, 106773653, 106773682, 106773765, 106773766, 106774281, 106774974, 106776630, 106777449, 106778042.
- Daidzein => Daidzin. Daidzein + UDP-glucose <=> Daidzin + UDP (R07720, EC 2.4.1.170). Catalysed by isoflavone 7-O-glucosyltransferase: 106763357.
- Daidzein => Isoformononetin. Daidzein + S-Adenosyl-L-methionine <=> Isoformononetin + S-Adenosyl-L-homocysteine (R07724, EC 2.1.1.150). Catalysed by isoflavone-7-O-methyltransferase: 106758582, 106759051, 106759056, 106771418, 111241498.
- Formononetin => Calycosin. Formononetin + [Reduced NADPH---hemoprotein reductase] + Oxygen <=> Calycosin + [Oxidized NADPH---hemoprotein reductase] + H2O (R03006, EC 1.14.14.88). Catalysed by isoflavone 3'-hydroxylase: 106766214.
- Pseudobaptigenin => 2',7-Dihydroxy-4',5'-methylenedioxyisoflavone. Pseudobaptigenin + [Reduced NADPH---hemoprotein reductase] + Oxygen <=> 2',7-Dihydroxy-4',5'-methylenedioxyisoflavone + [Oxidized NADPH---hemoprotein reductase] + H2O (R07746, EC 1.14.14.90). Catalysed by isoflavone/4'-methoxyisoflavone 2'-hydroxylase: 106758033, 106759715, 106760052, 106760053, 106761763, 106764429, 106766213, 106773653, 106773682, 106773765, 106773766, 106774281, 106774974, 106776630, 106777449, 106778042.
- 2',7-Dihydroxy-4',5'-methylenedioxyisoflavone => (+)-Sophorol. 2',7-Dihydroxy-4',5'-methylenedioxyisoflavone + NADPH + H+ <=> (+)-Sophorol + NADP+ (R07747, EC 1.3.1.45). Catalysed by 2'-hydroxyisoflavone reductase: 106776923, 106777314, 106778034, 106778035.
- 2',7-Dihydroxy-4',5'-methylenedioxyisoflavone => (-)-Sophorol. 2',7-Dihydroxy-4',5'-methylenedioxyisoflavone + NADPH + H+ <=> (-)-Sophorol + NADP+ (R07751, EC 1.3.1.45). Catalysed by 2'-hydroxyisoflavone reductase: 106776923, 106777314, 106778034, 106778035.
- (-)-Maackiain => Trifolirhizin. (-)-Maackiain + UDP-glucose <=> Trifolirhizin + UDP (R07753, EC 2.4.1.170). Catalysed by isoflavone 7-O-glucosyltransferase: 106763357.
- Formononetin => Ononin. Formononetin + UDP-glucose <=> Ononin + UDP (R07729, EC 2.4.1.170). Catalysed by isoflavone 7-O-glucosyltransferase: 106763357.
- Medicarpin => (-)-Medicocarpin. Medicarpin + UDP-glucose <=> (-)-Medicocarpin + UDP (R07740, EC 2.4.1.170). Catalysed by isoflavone 7-O-glucosyltransferase: 106763357.
- Liquiritigenin => 6,7,4'-Trihydroxyflavanone. Liquiritigenin + NADPH + H+ + Oxygen <=> 6,7,4'-Trihydroxyflavanone + NADP+ + H2O (R07711, EC 1.14.13.-). Catalysed by flavonoid 6-hydroxylase: 106774745, 106775519.
- 6,7,4'-Trihydroxyflavanone => 2,6,7,4'-Tetrahydroxyisoflavanone. 6,7,4'-Trihydroxyflavanone + Oxygen + [Reduced NADPH---hemoprotein reductase] <=> 2,6,7,4'-Tetrahydroxyisoflavanone + H2O + [Oxidized NADPH---hemoprotein reductase] (R07715, EC 1.14.14.87). Catalysed by 2-hydroxyisoflavanone synthase: 106763981, 106780381.
- Glycitein => Glycitin. Glycitein + UDP-glucose <=> Glycitin + UDP (R07718, EC 2.4.1.170). Catalysed by isoflavone 7-O-glucosyltransferase: 106763357.
- 2,7,4'-Trihydroxyisoflavanone => 2,7-Dihydroxy-4'-methoxyisoflavanone. S-Adenosyl-L-methionine + 2,7,4'-Trihydroxyisoflavanone <=> S-Adenosyl-L-homocysteine + 2,7-Dihydroxy-4'-methoxyisoflavanone (R07722, EC 2.1.1.212). Catalysed by 2,7,4'-trihydroxyisoflavanone 4'-O-methyltransferase / isoflavone 4'-O-methyltransferase: 106780380.
- 2,7-Dihydroxy-4'-methoxyisoflavanone => Formononetin. 2,7-Dihydroxy-4'-methoxyisoflavanone <=> Formononetin + H2O (R07723, EC 4.2.1.105). Catalysed by 2-hydroxyisoflavanone dehydratase: 106776973.
- Genistein => Biochanin A. S-Adenosyl-L-methionine + Genistein <=> S-Adenosyl-L-homocysteine + Biochanin A (R02931, EC 2.1.1.46, 2.1.1.212). Catalysed by 2,7,4'-trihydroxyisoflavanone 4'-O-methyltransferase / isoflavone 4'-O-methyltransferase: 106780380.
- Biochanin A => 2'-Hydroxybiochanin A. Biochanin A + [Reduced NADPH---hemoprotein reductase] + Oxygen <=> 2'-Hydroxybiochanin A + [Oxidized NADPH---hemoprotein reductase] + H2O (R06561, EC 1.14.14.90). Catalysed by isoflavone/4'-methoxyisoflavone 2'-hydroxylase: 106758033, 106759715, 106760052, 106760053, 106761763, 106764429, 106766213, 106773653, 106773682, 106773765, 106773766, 106774281, 106774974, 106776630, 106777449, 106778042.
- Biochanin A => Biochanin A-beta-D-glucoside. Biochanin A + UDP-glucose <=> Biochanin A-beta-D-glucoside + UDP (R06795, EC 2.4.1.170). Catalysed by isoflavone 7-O-glucosyltransferase: 106763357.
- Biochanin A => Pratensein. Biochanin A + [Reduced NADPH---hemoprotein reductase] + Oxygen <=> Pratensein + [Oxidized NADPH---hemoprotein reductase] + H2O (R07776, EC 1.14.14.88). Catalysed by isoflavone 3'-hydroxylase: 106766214.
- Genistein => Genistin. UDP-glucose + Genistein <=> UDP + Genistin (R02932, EC 2.4.1.170). Catalysed by isoflavone 7-O-glucosyltransferase: 106763357.
- Genistein => 2'-Hydroxygenistein. Genistein + [Reduced NADPH---hemoprotein reductase] + Oxygen <=> 2'-Hydroxygenistein + [Oxidized NADPH---hemoprotein reductase] + H2O (R06607, EC 1.14.14.90). Catalysed by isoflavone/4'-methoxyisoflavone 2'-hydroxylase: 106758033, 106759715, 106760052, 106760053, 106761763, 106764429, 106766213, 106773653, 106773682, 106773765, 106773766, 106774281, 106774974, 106776630, 106777449, 106778042.
- Genistein => Prunetin. Genistein + S-Adenosyl-L-methionine <=> Prunetin + S-Adenosyl-L-homocysteine (R06794, EC 2.1.1.150). Catalysed by isoflavone-7-O-methyltransferase: 106758582, 106759051, 106759056, 106771418, 111241498.

## Modules complete in this genome
- Isoflavone biosynthesis, liquiritigenin/naringenin => daidzein/genistein (M00941)
- Pterocarpan biosynthesis, daidzein => medicarpin (M00942)
